One subsystem of AGORA2 Lactobacillus reuteri ATCC 53608, a genome-scale metabolic model of Lactobacillus reuteri ATCC 53608, version 2.01: 5 reactions and 5 genes.
Reactions are grouped by the subsystem they have in other AGORA2 strains.

1. L-Glutamate 5-Semialdehyde Dehydratase (Spontaneous)
   L-Glutamate 5-semialdehyde -> 1-Pyrroline-5-carboxylate + H2O + H+  (cytoplasm)

2. L Citrulline N5 carbamoyldihydrolase
   L-citrulline + H2O + 2 H+ -> CO2 + Ammonium + Ornithine  (cytoplasm)
   Genes: LRATCC53608_RS05945 or WP_003674287.1

3. ornithine carbamoyltransferase, EC 2.1.3.3
   Carbamoyl phosphate + Ornithine <-> L-citrulline + H+ + phosphate  (cytoplasm)
   Genes: 927703.3.1620_21.peg

4. Ornithine Decarboxylase, EC 4.1.1.17
   H+ + Ornithine -> CO2 + Putrescine  (cytoplasm)
   Genes: WP_003674402.1 or LRATCC53608_RS06470

5. Spermidine Synthase, EC 2.5.1.16
   S-Adenosylmethioninamine + Putrescine -> 5-Methylthioadenosine + H+ + Spermidine  (cytoplasm)

Genes: LRATCC53608_RS05945, WP_003674287.1, 927703.3.1620_21.peg, WP_003674402.1, LRATCC53608_RS06470

Subsystem: Urea cycle